Organism: Brevibacterium luteolum. Proteins placed by automatic annotation (unreviewed entries).

Other members. Genes: pgsA (CJ198_10865, A0A2N6PFU0), CJ198_09215 (A0A2N6PH26)

Pathway: phospholipid metabolism (lipid metabolism) in Brevibacterium luteolum.
